One subsystem of Path2Models BMID000000141064, a genome-scale metabolic model of Pectobacterium wasabiae (strain WPP163): 3 reactions and 2 genes.
The model assigns no subsystems; reactions are grouped by the KEGG pathway of their KEGG reaction, so a group may be only a fragment of its pathway. Arrows are two-way because the pipeline did not curate directions.

1. Digalactosylceramide galactohydrolase, EC 3.2.1.22
   H2O + lactosyl-N-acylsphingosine <-> D-galactosyl-N-acylsphingosine + D-galactopyranose  (intracellular)
   Genes: Pecwa_0847
   KEGG R04019, R06094

2. R06099, EC 3.2.1.23
   H2O + lactosyl-N-acylsphingosine <-> beta-D-glucosyl-(1<->1)-ceramide + D-galactopyranose  (intracellular)
   Genes: Pecwa_1768
   KEGG R03355, R06099

3. UDP-galactose:beta-D-glucosyl-(1<->1)-ceramide beta-1,4-galactosyltransferase, EC 2.4.1.274, 2.4.1.275
   H(+) + UDP + lactosyl-N-acylsphingosine <-> beta-D-glucosyl-(1<->1)-ceramide + UDP-alpha-D-galactose  (intracellular)
   Genes: Pecwa_1768
   KEGG R03354, R06276

Subsystem: Sphingolipid metabolism